Target: A6HYC0
Organism: Rattus norvegicus (translated from human by orthology)
Evidence: text mining, prediction, high-throughput screens or automatic expansion of pathway diagrams; not curated as such by hand
Identifier: A6HYC0

Text-mined or predicted regulation:
- Esr1 regulates transcription of A6HYC0 [HTRIdb, PAZAR, DoRothEA confidence D; PMID 18414489]
- Transcription factors without a cited paper, each regulates transcription of A6HYC0: A0A8I5ZMQ8, A6IHU9, E2f4, Egr1, Foxp1 [PAZAR, DoRothEA confidence D]; A6HRJ3, Zkscan1 [ReMap, DoRothEA confidence D]; A6JL80 [HOCOMOCO, PAZAR, ReMap, DoRothEA confidence B]; A6KC47 [ARACNe-GTEx, PAZAR, DoRothEA confidence D]; Fos [JASPAR, PAZAR, DoRothEA confidence C]; Tfap2a [ENCODE-proximal]; Tfap2c [ENCODE-proximal, PAZAR, DoRothEA confidence D]